EMBL GEMs Mesotoga prima MesG1 Ag 4 2: Oxidative Phosphorylation
Organism: Mesotoga prima MesG1 Ag 4 2
3 reactions and 3 genes.
The model file names no subsystems; reactions are grouped by the subsystem or pathway that their identifiers have in BiGG, VMH, KEGG or MetaCyc, so a group may be only a fragment of its pathway.

reaction | equation | compartment | EC | gene rule | PMID
Calcium transport via ABC system | ATP [cytosol] + H2O [cytosol] + Calcium [extracellular space] → ADP [cytosol] + Calcium [cytosol] + H+ [cytosol] + Phosphate [cytosol] | several | 3.6.3.8 | WP_014731628.1 | -
Formate Dehydrogenase (menaquinone-8) (periplasm) | 2 H+ [cytosol] + Menaquinone 8 [cytosol] + Formate [periplasm] → Menaquinol 8 [cytosol] + CO2 [periplasm] + H+ [periplasm] | several | - | - | -
Thioredoxin reductase (NADPH) | H+ + Nicotinamide adenine dinucleotide phosphate - reduced + Oxidized thioredoxin → Nicotinamide adenine dinucleotide phosphate + Reduced thioredoxin | cytosol | 1.8.1.9 | WP_014730064.1 or WP_014730686.1 | -

Genes: WP_014731628.1, WP_014730064.1, WP_014730686.1